Organism: Marinomonas piezotolerans. Proteins placed by automatic annotation (unreviewed entries).

Member: cytochrome-c oxidase (EC 7.1.1.9). Genes: ccoN (DN730_01970, A0A370UDH7)
  4 Fe(II)-[cytochrome c] + O2 + 8 H(+)(in) = 4 Fe(III)-[cytochrome c] + 2 H2O + 4 H(+)(out) [RHEA:11436]
Other members. Genes: ccoP (DN730_01955, A0A370UDR6)

Pathway: oxidative phosphorylation (energy metabolism) in Marinomonas piezotolerans.
